Carbohydrate-active enzymes of one genome, by CAZy family (locus or protein name [GenBank protein]).
Glycoside Hydrolases (GH) in 14 proteins; GlycosylTransferases (GT) in 19 proteins; Carbohydrate Esterases (CE) in 1 proteins; Carbohydrate-Binding Modules (CBM) in 4 proteins

GH1
  JX000_03290 (LacG) [QSF52234.1]
  JX000_01200 [QSF51848.1]
GH13
  JX000_11125 (TreC) [QSF51509.1]
  JX000_06225 [QSF50607.1]
GH25
  JX000_11535 [QSF51585.1]
GH32
  JX000_04045 [QSF52369.1]
GH73
  JX000_08630 [QSF51061.1]
  JX000_04970 [QSF52506.1]
  JX000_00940 [QSF51799.1]
  JX000_02770 [QSF52134.1]
GH170
  JX000_02725 [QSF52125.1]
GHnc
  JX000_03780 [QSF52322.1]
  JX000_02115 [QSF52017.1]
  JX000_07940 [QSF50925.1]
GT2
  JX000_10195 [QSF51351.1]
  JX000_09870 [QSF51291.1]
  JX000_02415 [QSF52070.1]
GT4
  JX000_11355 [QSF51551.1]
  JX000_10545 [QSF51420.1]
  JX000_02435 [QSF52074.1]
  JX000_06425 (BshA) [QSF50647.1]
  JX000_01825 [QSF51963.1]
  JX000_00370 (GtfA) [QSF51697.1]
  JX000_11180 [QSF51518.1]
GT8
  JX000_00365 (GtfB) [QSF51696.1]
GT26
  JX000_10215 [QSF51355.1]
GT28
  JX000_06645 [QSF50680.1]
  JX000_08760 [QSF51085.1]
GT51
  JX000_04460 (SgtB) [QSF52447.1]
  JX000_05175 [QSF52545.1]
  JX000_06465 [QSF50655.1]
GT119
  JX000_08325 [QSF51000.1]
  JX000_03835 [QSF52333.1]
CE9
  JX000_09885 (NagA) [QSF52744.1]
CBM50
  JX000_09630 [QSF51247.1]
  JX000_06325 (EbpS) [QSF50627.1]
CBM50+CBM50
  JX000_10075 [QSF51327.1]
CBM50+CBM50+CBM50
  JX000_11190 [QSF51520.1]

Together, these records describe Staphylococcus sp. SB1-57.